Organism: Usitatibacter rugosus. Proteins placed by automatic annotation (unreviewed entries).

Member: 6-carboxytetrahydropterin synthase (EC 4.1.2.50). Genes: queD (DSM104443_00488, A0A6M4GSK4)
  7,8-dihydroneopterin 3'-triphosphate + H2O = 6-carboxy-5,6,7,8-tetrahydropterin + triphosphate + acetaldehyde + 2 H(+) [RHEA:27966]
Member: 7-carboxy-7-deazaguanine synthase (EC 4.3.99.3). Genes: queE (DSM104443_00489, A0A6M4GQW0)
  6-carboxy-5,6,7,8-tetrahydropterin + H(+) = 7-carboxy-7-carbaguanine + NH4(+) [RHEA:27974]
Member: 7-cyano-7-deazaguanine synthase (EC 6.3.4.20). Genes: queC (DSM104443_01362, A0A6M4GTY1)
  7-carboxy-7-carbaguanine + NH4(+) + 2 ATP = 7-cyano-7-carbaguanine + 2 AMP + 2 diphosphate + 2 H(+) [RHEA:27982]

Pathway: 7-cyano-7-deazaguanine biosynthesis (purine metabolism) in Usitatibacter rugosus.
